Lipid A biosynthesis in Sulfurimonas autotrophica DSM 16294

Genome GCF_000147355.1 (Campylobacterota); 9 of 9 orthologous groups present.

- LpxA, Acyl-[acyl carrier protein]--UDP-N-acetylglucosamine O-acyltransferase (COG1043; EC 2.3.1.129): SAUT_RS07460 (WP_013327275.1, 261 aa)
- LpxC, UDP-3-O-acyl-N-acetylglucosamine deacetylase (COG0774; EC 3.5.1.108): SAUT_RS03545 (WP_013326503.1, 294 aa)
- LpxD, UDP-3-O-[3-hydroxymyristoyl] glucosamine N-acyltransferase (COG1044; EC 2.3.1.191): SAUT_RS05570 (WP_013326897.1, 316 aa)
- LpxB, Lipid A disaccharide synthetase (COG0763; EC 2.4.1.182): SAUT_RS05110 (WP_013326808.1, 348 aa)
- LpxK, Tetraacyldisaccharide-1-P 4'-kinase (Lipid A 4'-kinase) (COG1663; EC 2.7.1.130): SAUT_RS04585 (WP_013326702.1, 297 aa)
- KdsA, 3-deoxy-D-manno-octulosonic acid (KDO) 8-phosphate synthase (COG2877; EC 2.5.1.55): SAUT_RS01865 (WP_281046553.1, 272 aa)
- KdsB, CMP-2-keto-3-deoxyoctulosonic acid synthetase (COG1212; EC 2.7.7.38): SAUT_RS03800 (WP_013326551.1, 238 aa)
- KdtA, 3-deoxy-D-manno-octulosonic-acid transferase (COG1519; EC 2.4.99.12;EC 2.4.99.13): SAUT_RS08945 (WP_013327559.1, 388 aa)
- LpxP, Palmitoleoyl-ACP: Kdo2-lipid-IV acyltransferase (COG1560; EC 2.3.1.242): SAUT_RS08800 (WP_013327535.1, 293 aa)
